Pathway: O-Antigen nucleotide sugar biosynthesis - Pseudodesulfovibrio cashew
KEGG pathway psel00541
Organism: Pseudodesulfovibrio cashew (Prokaryotes > Bacteria > Thermodesulfobacteriota > Pseudodesulfovibrio)
Derived from the reference map by orthology, which does not show that the pathway is active here.
Class: Metabolism > Glycan biosynthesis and metabolism

[ADP-LDmanHep biosynthesis, sedoheptulose-7P => ADP-LDmanHep (module M00064, complete in this genome)]
Step 1: Sedoheptulose 7-phosphate <=> D-glycero-beta-D-manno-Heptose 7-phosphate (R05645, EC 5.3.1.28). Catalysed by D-sedoheptulose 7-phosphate isomerase: GM415_00855, GM415_04330.
Step 2: D-glycero-beta-D-manno-Heptose 7-phosphate => D-glycero-beta-D-manno-Heptose 1,7-bisphosphate. ATP + D-glycero-beta-D-manno-Heptose 7-phosphate <=> ADP + D-glycero-beta-D-manno-Heptose 1,7-bisphosphate (R05646, EC 2.7.1.167). Catalysed by D-glycero-beta-D-manno-heptose-7-phosphate kinase: rfaE1 (GM415_05080).
Step 3: D-glycero-beta-D-manno-Heptose 1,7-bisphosphate => D-glycero-beta-D-manno-Heptose 1-phosphate. D-glycero-beta-D-manno-Heptose 1,7-bisphosphate + H2O <=> D-glycero-beta-D-manno-Heptose 1-phosphate + Orthophosphate (R05647, EC 3.1.3.82). Catalysed by D-glycero-D-manno-heptose 1,7-bisphosphate phosphatase: gmhB (GM415_11550).
Step 4: D-glycero-beta-D-manno-Heptose 1-phosphate => ADP-D-glycero-beta-D-manno-heptose. ATP + D-glycero-beta-D-manno-Heptose 1-phosphate <=> Diphosphate + ADP-D-glycero-beta-D-manno-heptose (R05644, EC 2.7.7.70). Catalysed by D-glycero-beta-D-manno-heptose 1-phosphate adenylyltransferase: rfaE2 (GM415_03675).
Step 5: ADP-D-glycero-beta-D-manno-heptose <=> ADP-L-glycero-beta-D-manno-heptose (R05176, EC 5.1.3.20). Catalysed by ADP-L-glycero-D-manno-heptose 6-epimerase: rfaD (GM415_07630).

[CMP-KDO biosynthesis, ribulose-5P => CMP-KDO (module M00063, complete in this genome)]
Step 1: D-Ribulose 5-phosphate <=> D-Arabinose 5-phosphate. D-Arabinose 5-phosphate <=> D-Ribulose 5-phosphate (R01530, EC 5.3.1.13). Catalysed by arabinose-5-phosphate isomerase: GM415_10755.
Step 2: D-Arabinose 5-phosphate => 3-Deoxy-D-manno-octulosonate 8-phosphate. 3-Deoxy-D-manno-octulosonate 8-phosphate + Orthophosphate <=> Phosphoenolpyruvate + D-Arabinose 5-phosphate + H2O (R03254, EC 2.5.1.55). Catalysed by 2-dehydro-3-deoxyphosphooctonate aldolase (KDO 8-P synthase): kdsA (GM415_13645).
Step 3: 3-Deoxy-D-manno-octulosonate 8-phosphate => 3-Deoxy-D-manno-octulosonate. 3-Deoxy-D-manno-octulosonate 8-phosphate + H2O <=> 3-Deoxy-D-manno-octulosonate + Orthophosphate (R03350, EC 3.1.3.45). Catalysed by 3-deoxy-D-manno-octulosonate 8-phosphate phosphatase (KDO 8-P phosphatase): GM415_13650.
Step 4: 3-Deoxy-D-manno-octulosonate => CMP-3-deoxy-D-manno-octulosonate. CTP + 3-Deoxy-D-manno-octulosonate <=> Diphosphate + CMP-3-deoxy-D-manno-octulosonate (R03351, EC 2.7.7.38). Catalysed by 3-deoxy-manno-octulosonate cytidylyltransferase (CMP-KDO synthetase): kdsB (GM415_11565).

[dTDP-L-Rha biosynthesis, Glc-1P => dTDP-L-Rha (module M00793, complete in this genome)]
Step 1: D-Glucose 1-phosphate => dTDP-glucose. dTTP + D-Glucose 1-phosphate <=> Diphosphate + dTDP-glucose (R02328, EC 2.7.7.24). Catalysed by glucose-1-phosphate thymidylyltransferase: rfbA (GM415_12590).
Step 2: dTDP-glucose => dTDP-4-oxo-6-deoxy-D-glucose. dTDP-glucose <=> dTDP-4-oxo-6-deoxy-D-glucose + H2O (R06513, EC 4.2.1.46). Catalysed by dTDP-glucose 4,6-dehydratase: rfbB (GM415_12780).
Step 3: dTDP-4-oxo-6-deoxy-D-glucose <=> dTDP-4-dehydro-beta-L-rhamnose (R06514, EC 5.1.3.13). Catalysed by dTDP-4-dehydrorhamnose 3,5-epimerase: rfbC (GM415_15890).
Step 4: dTDP-4-dehydro-beta-L-rhamnose => dTDP-L-rhamnose. dTDP-L-rhamnose + NADP+ <=> dTDP-4-dehydro-beta-L-rhamnose + NADPH + H+ (R02777, EC 1.1.1.133). Catalysed by dTDP-4-dehydrorhamnose reductase: GM415_04325, rfbD (GM415_12775).

[GDP-DDmanHep biosynthesis, sedoheptulose-7P => GDP-DDmanHep (module M01028, partly present)]
Step 1: Sedoheptulose 7-phosphate <=> D-glycero-alpha-D-manno-Heptose 7-phosphate (R09769, EC 5.3.1.28). Catalysed by D-sedoheptulose 7-phosphate isomerase: GM415_00855, GM415_04330.
Step 2: D-glycero-alpha-D-manno-Heptose 7-phosphate => D-glycero-alpha-D-manno-Heptose 1,7-bisphosphate. Reaction R09770. No gene is listed for this step.
Step 3: D-glycero-alpha-D-manno-Heptose 1,7-bisphosphate => D-glycero-alpha-D-manno-Heptose 1-phosphate. D-glycero-alpha-D-manno-Heptose 1,7-bisphosphate + H2O <=> D-glycero-alpha-D-manno-Heptose 1-phosphate + Orthophosphate (R09771, EC 3.1.3.83). Catalysed by D-glycero-D-manno-heptose 1,7-bisphosphate phosphatase: gmhB.
Step 4: D-glycero-alpha-D-manno-Heptose 1-phosphate => GDP-D-glycero-alpha-D-manno-heptose. Reaction R09772. No gene is listed for this step.

[UDP-GalNAcA biosynthesis, UDP-GlcNAc => UDP-GalNAcA (module M01036, partly present)]
Step 1: UDP-N-acetyl-alpha-D-glucosamine => UDP-N-acetyl-2-amino-2-deoxy-D-glucuronate. UDP-N-acetyl-alpha-D-glucosamine + 2 NAD+ + H2O <=> UDP-N-acetyl-2-amino-2-deoxy-D-glucuronate + 2 NADH + 2 H+ (R00421, EC 1.1.1.136). Catalysed by UDP-N-acetyl-D-glucosamine/UDP-N-acetyl-D-galactosamine dehydrogenase: GM415_07555.
Step 2: UDP-N-acetyl-2-amino-2-deoxy-D-glucuronate <=> UDP-N-acetyl-D-galactosaminuronic acid. Reaction R08706. No gene is listed for this step.
Step 3: From the substrate of step 1: UDP-N-acetyl-alpha-D-glucosamine => UDP-N-acetyl-D-galactosamine. Reaction R00418. No gene is listed for this step.
Step 4: UDP-N-acetyl-D-galactosamine => UDP-N-acetyl-D-galactosaminuronic acid. UDP-N-acetyl-D-galactosamine + 2 NAD+ + H2O <=> UDP-N-acetyl-D-galactosaminuronic acid + 2 NADH + 2 H+ (R06894, EC 1.1.1.-). Catalysed by UDP-N-acetyl-D-glucosamine/UDP-N-acetyl-D-galactosamine dehydrogenase: GM415_07555.

[Further reactions]
- UDP-glucose => UDP-glucuronate. UDP-glucose + H2O + 2 NAD+ <=> UDP-glucuronate + 2 NADH + 2 H+ (R00286, EC 1.1.1.22). Catalysed by UDPglucose 6-dehydrogenase: GM415_14345.
- UDP-2-acetamido-2-deoxy-alpha-D-ribo-hex-3-uluronate => UDP-2-acetamido-3-amino-2,3-dideoxy-alpha-D-glucuronate. UDP-2-acetamido-2-deoxy-alpha-D-ribo-hex-3-uluronate + L-Glutamate <=> UDP-2-acetamido-3-amino-2,3-dideoxy-alpha-D-glucuronate + 2-Oxoglutarate (R10141, EC 2.6.1.98). Catalysed by UDP-2-acetamido-2-deoxy-ribo-hexuluronate aminotransferase: GM415_02145.
- D-Mannose 1-phosphate <=> GDP-mannose. GTP + D-Mannose 1-phosphate <=> Diphosphate + GDP-mannose (R00885, EC 2.7.7.13). Catalysed by mannose-1-phosphate guanylyltransferase / mannose-6-phosphate isomerase: GM415_15885.
- D-Glucose 1-phosphate <=> UDP-glucose. UTP + D-Glucose 1-phosphate <=> Diphosphate + UDP-glucose (R00289, EC 2.7.7.9). Catalysed by UTP--glucose-1-phosphate uridylyltransferase: galU (GM415_11325).
- N-Acetyl-alpha-D-glucosamine 1-phosphate => UDP-N-acetyl-alpha-D-glucosamine. UTP + N-Acetyl-alpha-D-glucosamine 1-phosphate <=> Diphosphate + UDP-N-acetyl-alpha-D-glucosamine (R00416, EC 2.7.7.23). Catalysed by bifunctional UDP-N-acetylglucosamine pyrophosphorylase / glucosamine-1-phosphate N-acetyltransferase: glmU (GM415_02740).

[Modules complete in this genome]
- CMP-KDO biosynthesis, ribulose-5P => CMP-KDO (M00063)
- ADP-LDmanHep biosynthesis, sedoheptulose-7P => ADP-LDmanHep (M00064)
- dTDP-L-Rha biosynthesis, Glc-1P => dTDP-L-Rha (M00793)
